Glutathione biosynthesis in Acinetobacter marinus

Class: Sulfur metabolism. Proteins placed by automatic annotation (unreviewed entries).

Sub-pathway: glutathione from L-cysteine and L-glutamate
Step 1 of 2: glutamate--cysteine ligase (EC 6.3.2.2). Genes: gshA (SAMN05421749_105150, A0A1G6LR05)
  L-cysteine + L-glutamate + ATP = gamma-L-glutamyl-L-cysteine + ADP + phosphate + H(+) [RHEA:13285]
Step 2 of 2: glutathione synthase (EC 6.3.2.3). Genes: gshB (SAMN05421749_11023, A0A1G6NKD0)
  gamma-L-glutamyl-L-cysteine + glycine + ATP = glutathione + ADP + phosphate + H(+) [RHEA:13557]
